Organism: Homo sapiens
Modification: phosphorylation
Evidence: text mining, prediction, high-throughput screens or automatic expansion of pathway diagrams; not curated as such by hand; the effect may be indirect

Proteins and sites reported downstream:
- DGKG: Ser779 [REACH; PMID 24708409]
- GRIA1: Ser710 [KEA; PMID 17570479]; Ser849 [REACH, Sparser; PMID 26270583]
- GRIA2: Ser880 [REACH; PMID 24506432, 31805281]
- MAPT: Thr548 [REACH; PMID 31441725]
- PSD: Ser831 [Sparser; PMID 26270583]
- RARA: Ser157 [NCI-PID; PMID 10608897, 8145770]
- TBXA2R: Ser331 [NCI-PID; PMID 11516166, 14530262, 17466390, 9560198, 9915793]; Thr337 [NCI-PID; PMID 11015313, 11516166, 14530262, 15100160, 16956790, 17466390, 7961988, 9054415, 9560198, 9915793]

Upstream protein: PRKCG
Protein name: Protein kinase C gamma type